Pathway: Taurine and hypotaurine metabolism - Hoylesella enoeca
KEGG pathway peo00430
Organism: Hoylesella enoeca (Prokaryotes > Bacteria > Bacteroidota > Hoylesella)
Projected from a reference pathway through KEGG orthologs, so not all of it need apply to this organism.
Class: Metabolism > Metabolism of other amino acids

## Phosphate acetyltransferase-acetate kinase pathway, acetyl-CoA => acetate (module M00579, complete in this genome)
Step 1: Acetyl-CoA <=> Acetyl phosphate. Acetyl-CoA + Orthophosphate <=> CoA + Acetyl phosphate (R00230, EC 2.3.1.8). Catalysed by phosphate acetyltransferase: AS203_00185.
Step 2: Acetyl phosphate <=> Acetate. ATP + Acetate <=> ADP + Acetyl phosphate (R00315, EC 2.7.2.1). Catalysed by acetate kinase: AS203_00190.

## Modules complete in this genome
  Phosphate acetyltransferase-acetate kinase pathway, acetyl-CoA => acetate (M00579)
